# Leptospira interrogans serovar Canicola L4

Carbohydrate-active enzymes of this genome, by CAZy family (locus or protein name [GenBank protein]).
Taxonomy ID: 211880
Lineage: cellular organisms; Bacteria; Pseudomonadati; Spirochaetota; Leptospiria; Leptospirales; Leptospiraceae; Leptospira; Leptospira interrogans
Glycoside Hydrolases (GH) in 16 proteins; GlycosylTransferases (GT) in 49 proteins; Carbohydrate Esterases (CE) in 2 proteins; Carbohydrate-Binding Modules (CBM) in 7 proteins

GH3
  ACSYGX_10605 [XZE72581.1]
GH5
  ACSYGX_18490 [XZE75604.1]
GH13
  ACSYGX_06275 [XZE74903.1]
GH18
  ACSYGX_17145 [XZE73741.1]
  ACSYGX_15205 [XZE73388.1]
  ACSYGX_09080 [XZE72309.1]
GH23
  ACSYGX_14120 [XZE73199.1]
  ACSYGX_18785 [XZE75657.1]
GH25
  ACSYGX_12290 [XZE72885.1]
GH31
  ACSYGX_12040 [XZE72836.1]
GH36
  ACSYGX_11930 [XZE72815.1]
GH42
  ACSYGX_00160 [XZE73828.1]
GH43
  ACSYGX_12480 (fragment) [XZE72915.1]
GH102
  ACSYGX_15905 [XZE73513.1]
GH171
  ACSYGX_15145 [XZE73377.1]
  ACSYGX_08250 [XZE75249.1]
GT2
  ACSYGX_12515 [XZE72921.1]
  ACSYGX_07160 [XZE75067.1]
  ACSYGX_07120 [XZE75059.1]
  ACSYGX_07155 [XZE75066.1]
  ACSYGX_07115 [XZE75058.1]
  ACSYGX_14820 [XZE73318.1]
  ACSYGX_07150 [XZE75065.1]
  ACSYGX_08125 [XZE75229.1]
  ACSYGX_07125 [XZE75060.1]
  ACSYGX_06865 [XZE75008.1]
  ACSYGX_07020 [XZE75039.1]
  ACSYGX_08035 [XZE75216.1]
  ACSYGX_11175 [XZE72685.1]
  ACSYGX_08530 [XZE75298.1]
  ACSYGX_12165 [XZE72861.1]
  ACSYGX_14750 [XZE73306.1]
  ACSYGX_02340 [XZE74213.1]
GT4
  ACSYGX_17035 [XZE73719.1]
  ACSYGX_03195 [XZE74360.1]
  ACSYGX_01070 [XZE73992.1]
  ACSYGX_01060 [XZE73990.1]
  ACSYGX_09540 [XZE72393.1]
  ACSYGX_01065 [XZE73991.1]
  ACSYGX_07050 [XZE75045.1]
  ACSYGX_03025 [XZE74329.1]
  ACSYGX_18330 [XZE75573.1]
  ACSYGX_08920 [XZE75369.1]
  ACSYGX_07070 [XZE75049.1]
GT9
  ACSYGX_08925 [XZE75370.1]
  ACSYGX_11090 [XZE72669.1]
GT19
  ACSYGX_04830 (LpxB) [XZE74648.1]
GT26
  ACSYGX_08095 [XZE75227.1]
GT28
  ACSYGX_08345 [XZE75265.1]
GT30
  ACSYGX_06330 [XZE74914.1]
GT51
  ACSYGX_04625 [XZE74613.1]
  ACSYGX_02775 [XZE74290.1]
  ACSYGX_08990 (PbpC) [XZE75465.1]
  ACSYGX_04520 [XZE74593.1]
  ACSYGX_05330 [XZE74738.1]
  ACSYGX_16030 [XZE73536.1]
GT89
  ACSYGX_17810 [XZE75748.1]
  ACSYGX_08055 [XZE75220.1]
GT119
  ACSYGX_08340 [XZE75264.1]
  ACSYGX_11340 (RodA) [XZE72715.1]
GT121
  ACSYGX_08525 [XZE75297.1]
  ACSYGX_08910 [XZE75462.1]
GTnc
  ACSYGX_07090 [XZE75053.1]
  ACSYGX_07100 [XZE75055.1]
  ACSYGX_18325 [XZE75572.1]
CE7
  ACSYGX_07535 (fragment) [XZE75130.1]
CE11
  ACSYGX_09510 (LpxC) [XZE72388.1]
CBM50
  ACSYGX_01395 [XZE74049.1]
  ACSYGX_12640 [XZE72943.1]
  ACSYGX_09835 [XZE75470.1]
  ACSYGX_16850 [XZE73684.1]
CBM50+CBM50
  ACSYGX_04615 [XZE74611.1]
CBMnc
  ACSYGX_07715 [XZE75448.1]
  ACSYGX_17485 [XZE75689.1]